A KEGG organism pathway
Organism: Moraxella bovis (Prokaryotes > Bacteria > other Gammaproteobacteria > Moraxella)
The steps and any description are KEGG's general ones. This genome's genes are matched to them by orthology.

Reactions
3-Oxo-OPC8-CoA => OPC6-CoA. OPC6-CoA + Acetyl-CoA <=> CoA + 3-Oxo-OPC8-CoA (R07891, EC 2.3.1.16). Catalysed by acetyl-CoA acyltransferase: DQF64_00780.
3-Oxo-OPC6-CoA => OPC4-CoA. OPC4-CoA + Acetyl-CoA <=> CoA + 3-Oxo-OPC6-CoA (R07895, EC 2.3.1.16). Catalysed by acetyl-CoA acyltransferase: DQF64_00780.
3-Oxo-OPC4-CoA => (+)-7-Isojasmonic acid CoA. (+)-7-Isojasmonic acid CoA + Acetyl-CoA <=> CoA + 3-Oxo-OPC4-CoA (R07899, EC 2.3.1.16). Catalysed by acetyl-CoA acyltransferase: DQF64_00780.
Phosphatidylcholine => (9Z,12Z,15Z)-Octadecatrienoic acid. Phosphatidylcholine + H2O <=> 1-Acyl-sn-glycero-3-phosphocholine + (9Z,12Z,15Z)-Octadecatrienoic acid (R07859, EC 3.1.1.4). Catalysed by phospholipase A1/A2: DQF64_04850.
Phosphatidylcholine => (9Z,12Z,15Z)-Octadecatrienoic acid. Phosphatidylcholine + H2O <=> 2-Acyl-sn-glycero-3-phosphocholine + (9Z,12Z,15Z)-Octadecatrienoic acid (R07860, EC 3.1.1.32). Catalysed by phospholipase A1/A2: DQF64_04850.

The pathway described above: alpha-Linolenic acid metabolism - Moraxella bovis
KEGG pathway mboi00592
Class: Metabolism > Lipid metabolism
